Organism: Zymomonas mobilis sub mobilis NCIMB 11163, genome GCF_000024245.1 (Alphaproteobacteria); 5 of 10 orthologous groups of one pathway present.

- AcoB, Pyruvate/2-oxoglutarate/acetoin dehydrogenase complex, dehydrogenase (E1) component, beta subunit (COG0022; EC 1.2.4.1): ZA10_RS08270 (WP_015740307.1, 462 aa)
- AceF, Pyruvate/2-oxoglutarate dehydrogenase complex, dihydrolipoamide acyltransferase (E2) component (COG0508; EC 2.3.1.12): ZA10_RS03845 (WP_012817277.1, 440 aa), ZA10_RS08270 (WP_015740307.1, 462 aa)
- AcoA, TPP-dependent pyruvate or acetoin dehydrogenase subunit alpha (COG1071; EC 1.2.4.1): ZA10_RS08265 (WP_011241360.1, 354 aa)
- PflD, Pyruvate-formate lyase (COG1882; EC 2.3.1.54): ZA10_RS08465 (WP_193339748.1, 748 aa)
- PDC1, TPP-dependent 2-oxoacid decarboxylase, includes indolepyruvate decarboxylase (COG3961; EC 4.1.1.1): ZA10_RS09390 (WP_015740422.1, 568 aa)
Not found in this genome: PorA (COG0674), PorB (COG1013), PorG (COG1014), PorD (COG1144), AceE (COG2609)

Pathway or system: Pyruvate oxidation.
